# Cytoskeleton organisation > microtubular network > Kinesin microtubule-based motor protein activities > motor protein (Kinesin-5)

Organism: Sorghum bicolor
Source: MapMan bin assignment (PLAZA 5.0)

Genes assigned to this bin (5):
LOC8055391, LOC8057817, LOC8059221, LOC8071242, LOC8084908

Identifier: 20.1.3.4
Parent bin: Cytoskeleton organisation > microtubular network > Kinesin microtubule-based motor protein activities
